MapMan bin: Protein modification > targeting peptide maturation > plastid > stromal processing peptidase (SPP)
Species: Vaccinium macrocarpon
Database: MapMan bin assignment (PLAZA 5.0)
Identifier: 18.11.3.5
Parent bin: Protein modification > targeting peptide maturation > plastid

Genes assigned to this bin (1):
- vmacro15971
